RNA biosynthesis > RNA polymerase II-dependent transcription > transcription co-activation > MEDIATOR complex > regulatory kinase module > component CycC
Capsicum annuum, MapMan bin assignment (PLAZA 5.0)

Identifier: 15.3.4.4.4.4
Parent bin: RNA biosynthesis > RNA polymerase II-dependent transcription > transcription co-activation > MEDIATOR complex > regulatory kinase module

Genes assigned to this bin (2):
- CAN.G1010.1
- CAN.G874.13
